Momilactone biosynthesis

Organism: Marchantia polymorpha
Source: Plant Reactome R-MPO-1119308; GO: diterpene phytoalexin biosynthetic process (GO:0051502)

Inferred computationally, by protein orthology, from the curated rice pathway; names of forms and residue numbers follow that pathway's proteins.

Part of: Secondary metabolism

Steps, following the curated links (steps without a link are placed after those that make their inputs):

Step 1: geranylgeranyl diphosphate->syn-copalyl diphosphate
Inputs: geranylgeranyl diphosphate
Outputs: syn-copalyl diphosphate
Compartment: plastid stroma
Catalyst: Mp2g07200
Where:
  geranylgeranyl diphosphate = 2-trans,6-trans,10-trans-geranylgeranyl diphosphate
  syn-copalyl diphosphate = 5alpha,9beta,10alpha-labda-8(20),13-dien-15-yl diphosphate
Followed by: step 2

Step 2: syn-copalyl diphosphate->9beta-pimara-7,15-diene
Inputs: syn-copalyl diphosphate
Outputs: 9beta-pimara-7,15-diene
Compartment: plastid stroma
Catalyst: Mp6g05430

Step 3: 3beta-Hydroxy-9beta-pimara-7,15-diene-19,6beta-olide->momilactone A
Inputs: 3beta-Hydroxy-9beta-pimara-7,15-diene-19,6beta-olide
Outputs: momilactone A
Compartment: plastid stroma
Catalyst: Mp5g02670

Genes (3): Mp2g07200, Mp5g02670, Mp6g05430